fwgem Scytosiphon promiscuus MALE: stearate biosynthesis IV
Organism: Scytosiphon promiscuus
5 reactions and 19 genes.

1. fatty-acyl-ACP hydrolase (RXN-9548)
   a stearoyl-[acp] + H2O -> stearate + a soluble [acyl-carrier protein] + H+  (cytosol)
   Genes: (S_promiscuus_M_contig2_5431_1) or (S_promiscuus_M_contig7_17323_1) or (S_promiscuus_M_contig44_13470_1)

2. fatty-acid--CoA ligase (octadecanoate) (RXN-16380)
   stearate + CoA + ATP -> stearoyl-CoA + AMP + diphosphate  (cytosol)
   Genes: (S_promiscuus_M_contig36_11126_1) or (S_promiscuus_M_contig27_7974_1) or (S_promiscuus_M_contig42_13143_1) or (S_promiscuus_M_contig45_13593_1) or (S_promiscuus_M_contig8_17832_1) or (S_promiscuus_M_contig10_925_1) or (S_promiscuus_M_contig27_7964_1) or (S_promiscuus_M_contig19_4516_1) or (S_promiscuus_M_contig27_7964_1 and S_promiscuus_M_contig27_7974_1) or (S_promiscuus_M_contig48_13993_1)

3. 3-oxo-stearoyl-[acyl-carrier protein] synthase (RXN-9632)
   a palmitoyl-[acp] + a malonyl-[acp] + H+ -> a 3-oxooctadecanoyl-[acp] + CO2 + a soluble [acyl-carrier protein]  (cytosol)
   Genes: S_promiscuus_M_contig1_688_1

4. 3-oxo-stearoyl-[acyl-carrier protein] reductase (RXN-9633)
   H+ + a 3-oxooctadecanoyl-[acp] + NADPH -> a (3R)-3-hydroxyoctadecanoyl-[acp] + NADP+  (cytosol)
   Genes: (S_promiscuus_M_contig3_8888_1) or (S_promiscuus_M_contig2_4855_1) or (S_promiscuus_M_contig2_5142_1) or (S_promiscuus_M_contig35_10985_1) or (S_promiscuus_M_contig35_10869_1)

5. 3-hydroxystearoyl-[acyl-carrier protein] dehydratase (RXN-9634)
   a (3R)-3-hydroxyoctadecanoyl-[acp] -> a (2E)-octadec-2-enoyl-[acp] + H2O  (cytosol)
   Genes: S_promiscuus_M_contig3_9452_1